# Homologous recombination - Shewanella eurypsychrophilus
KEGG pathway seur03440
Organism: Shewanella eurypsychrophilus (Prokaryotes > Bacteria > other Gammaproteobacteria > Shewanella)
Genes are placed on KEGG's reference pathway by orthology. The organism may not use every step.
Class: Genetic Information Processing > Replication and repair

Homologous recombination (HR) is essential for the accurate repair of DNA double-strand breaks (DSBs), potentially lethal lesions. HR takes place in the late S-G2 phase of the cell cycle and involves the generation of a single-stranded region of DNA, followed by strand invasion, formation of a Holliday junction, DNA synthesis using the intact strand as a template, branch migration and resolution. It is investigated that RecA/Rad51 family proteins play a central role. The breast cancer susceptibility protein Brca2 and the RecQ helicase BLM (Bloom syndrome mutated) are tumor suppressors that maintain genome integrity, at least in part, through HR.

## Genes
- recJ (FM038_004475): single-stranded-DNA-specific exonuclease RecJ [K07462; EC 3.1.-.-]
- FM038_003135: single-stranded DNA-binding protein [K03111]
- recF (FM038_000015): DNA replication/repair protein RecF [K03629]
- recO (FM038_005770): DNA repair protein RecO [K03584]
- recR (FM038_008990): recombination mediator RecR [K06187]
- recA (FM038_017850): recombinase RecA [K03553]
- polA (FM038_000520): DNA polymerase I [K02335; EC 2.7.7.7]
- ruvA (FM038_011045): Holliday junction branch migration protein RuvA [K03550]
- ruvB (FM038_011050): Holliday junction branch migration DNA helicase RuvB [K03551; EC 5.6.2.4]
- ruvC (FM038_011040): crossover junction endodeoxyribonuclease RuvC [K01159; EC 3.1.21.10]
- recG (FM038_023605): ATP-dependent DNA helicase RecG [K03655; EC 5.6.2.4]
- recB (FM038_010730): exodeoxyribonuclease V subunit beta [K03582; EC 3.1.11.5]
- recC (FM038_010735): exodeoxyribonuclease V subunit gamma [K03583; EC 3.1.11.5]
- recD (FM038_010725): exodeoxyribonuclease V subunit alpha [K03581; EC 3.1.11.5]
- dnaE (FM038_016795): DNA polymerase III subunit alpha [K02337; EC 2.7.7.7]
- dnaN (FM038_000010): DNA polymerase III subunit beta [K02338; EC 2.7.7.7]
- dnaX (FM038_008980): DNA polymerase III subunit gamma/tau [K02343; EC 2.7.7.7]
- holA (FM038_018970): DNA polymerase III subunit delta [K02340; EC 2.7.7.7]
- holB (FM038_010020): DNA polymerase III subunit delta' [K02341; EC 2.7.7.7]
- FM038_006900: 3'-5' exonuclease [K02342; EC 2.7.7.7]
- dnaQ (FM038_010865): DNA polymerase III subunit epsilon [K02342; EC 2.7.7.7]
- FM038_013100: 3'-5' exonuclease [K02342; EC 2.7.7.7]
- FM038_25790: 3'-5' exonuclease [K02342; EC 2.7.7.7]
- FM038_005065: DNA polymerase III subunit chi [K02339; EC 2.7.7.7]
- priA (FM038_022665): primosomal protein N' [K04066; EC 5.6.2.4]
- priB (FM038_021495): primosomal replication protein N [K02686]
- FM038_007750: primosomal replication protein [K04067]
